Organism: Gracilibacillus thailandensis. Proteins placed by automatic annotation (unreviewed entries).

Member: pyridoxal 5'-phosphate synthase (glutamine hydrolyzing) (EC 4.3.3.6). Genes: pdxS (GH885_15520, A0A6N7R2E0)
  aldehydo-D-ribose 5-phosphate + D-glyceraldehyde 3-phosphate + L-glutamine = pyridoxal 5'-phosphate + L-glutamate + phosphate + 3 H2O + H(+) [RHEA:31507]
Member: pyridoxal 5'-phosphate synthase (glutamine hydrolyzing) (EC 4.3.3.6); glutaminase (EC 3.5.1.2). Genes: pdxT (GH885_15525, A0A6N7R2H1)
  aldehydo-D-ribose 5-phosphate + D-glyceraldehyde 3-phosphate + L-glutamine = pyridoxal 5'-phosphate + L-glutamate + phosphate + 3 H2O + H(+) [RHEA:31507]
  L-glutamine + H2O = L-glutamate + NH4(+) [RHEA:15889]

Pathway: pyridoxal 5'-phosphate biosynthesis (cofactor biosynthesis) in Gracilibacillus thailandensis.
